# Phenylalanine metabolism - Mycolicibacterium goodii
KEGG pathway mgo00360
Organism: Mycolicibacterium goodii (Prokaryotes > Bacteria > Actinomycetota > Mycolicibacterium)
The steps and any description are KEGG's general ones. This genome's genes are matched to them by orthology.
Class: Metabolism > Amino acid metabolism

[Trans-cinnamate degradation, trans-cinnamate => acetyl-CoA (module M00545, complete in this genome)]
(1) trans-Cinnamate => cis-3-(3-Carboxyethenyl)-3,5-cyclohexadiene-1,2-diol. trans-Cinnamate + Oxygen + NADH + H+ <=> cis-3-(3-Carboxyethenyl)-3,5-cyclohexadiene-1,2-diol + NAD+ (R06783, EC 1.14.12.19). Catalysed by 3-phenylpropionate/trans-cinnamate dioxygenase ferredoxin reductase component: AFA91_19865, AFA91_21905, AFA91_26610, AFA91_31600; 3-phenylpropionate/trans-cinnamate dioxygenase ferredoxin component: AFA91_31590.
(2) cis-3-(3-Carboxyethenyl)-3,5-cyclohexadiene-1,2-diol => trans-2,3-Dihydroxycinnamate. Reaction R06785. No gene is listed for this step.
(3) From the substrate of step 1: trans-Cinnamate => trans-3-Hydroxycinnamate. Reaction R06781. No gene is listed for this step.
(4) trans-3-Hydroxycinnamate => trans-2,3-Dihydroxycinnamate. trans-3-Hydroxycinnamate + Oxygen + NADH + H+ <=> trans-2,3-Dihydroxycinnamate + H2O + NAD+ (R06787, EC 1.14.13.127). Catalysed by 3-(3-hydroxy-phenyl)propionate hydroxylase: AFA91_16185.
(5) trans-2,3-Dihydroxycinnamate => 2-Hydroxy-6-ketononatrienedioate. trans-2,3-Dihydroxycinnamate + Oxygen <=> 2-Hydroxy-6-ketononatrienedioate (R06788, EC 1.13.11.16). Catalysed by 2,3-dihydroxyphenylpropionate 1,2-dioxygenase: mhpB (AFA91_16190).
(6) 2-Hydroxy-6-ketononatrienedioate => 2-Hydroxy-2,4-pentadienoate. 2-Hydroxy-6-ketononatrienedioate + H2O <=> 2-Hydroxy-2,4-pentadienoate + Fumarate (R06789, EC 3.7.1.14). Catalysed by 2-hydroxy-6-oxonona-2,4-dienedioate hydrolase: AFA91_16180.
(7) 2-Hydroxy-2,4-pentadienoate => 4-Hydroxy-2-oxopentanoate. 2-Hydroxy-2,4-pentadienoate + H2O <=> 4-Hydroxy-2-oxopentanoate (R02601, EC 4.2.1.80). Catalysed by 2-keto-4-pentenoate hydratase: AFA91_00045, AFA91_11070, AFA91_18395.
(8) 4-Hydroxy-2-oxopentanoate => Acetaldehyde. Acetaldehyde + Pyruvate <=> 4-Hydroxy-2-oxopentanoate (R00750, EC 4.1.3.39). Catalysed by 4-hydroxy 2-oxovalerate aldolase: AFA91_00035, AFA91_00925, AFA91_11080, AFA91_19720.
(9) Acetaldehyde <=> Acetyl-CoA. Acetaldehyde + CoA + NAD+ <=> Acetyl-CoA + NADH + H+ (R00228, EC 1.2.1.10). Catalysed by acetaldehyde dehydrogenase: AFA91_00040, AFA91_00930, AFA91_08735, AFA91_11075, AFA91_19715.

[Phenylacetate degradation, phenylaxetate => acetyl-CoA/succinyl-CoA (module M00878, partly present)]
(1) Phenylacetic acid => Phenylacetyl-CoA. ATP + Phenylacetic acid + CoA <=> AMP + Diphosphate + Phenylacetyl-CoA (R02539, EC 6.2.1.30). Catalysed by phenylacetate-CoA ligase: AFA91_23110.
(2) Phenylacetyl-CoA => 2-(1,2-Epoxy-1,2-dihydrophenyl)acetyl-CoA. Reaction R09838. No gene is listed for this step.
(3) 2-(1,2-Epoxy-1,2-dihydrophenyl)acetyl-CoA <=> 2-Oxepin-2(3H)-ylideneacetyl-CoA (R09837, EC 5.3.3.18). Catalysed by 2-(1,2-epoxy-1,2-dihydrophenyl)acetyl-CoA isomerase: AFA91_18605.
(4) 2-Oxepin-2(3H)-ylideneacetyl-CoA => 3-Oxo-5,6-dehydrosuberyl-CoA semialdehyde. Reaction R09836. No gene is listed for this step.
(5) 3-Oxo-5,6-dehydrosuberyl-CoA semialdehyde => 3-Oxo-5,6-dehydrosuberyl-CoA. Reaction R09820. No gene is listed for this step.
(6) 3-Oxo-5,6-dehydrosuberyl-CoA => 5-Carboxy-2-pentenoyl-CoA. 3-Oxo-5,6-dehydrosuberyl-CoA + CoA <=> 5-Carboxy-2-pentenoyl-CoA + Acetyl-CoA (R09839, EC 2.3.1.223). Catalysed by 2-(1,2-epoxy-1,2-dihydrophenyl)acetyl-CoA isomerase: AFA91_18605.
(7) 5-Carboxy-2-pentenoyl-CoA => (3S)-3-Hydroxyadipyl-CoA. 5-Carboxy-2-pentenoyl-CoA + H2O <=> (3S)-3-Hydroxyadipyl-CoA (R06942, EC 4.2.1.17). Catalysed by enoyl-CoA hydratase: AFA91_14245, AFA91_16970, AFA91_24165, AFA91_27895.
(8) (3S)-3-Hydroxyadipyl-CoA => 3-Oxoadipyl-CoA. (3S)-3-Hydroxyadipyl-CoA + NAD+ <=> 3-Oxoadipyl-CoA + NADH + H+ (R06941, EC 1.1.1.157). Catalysed by 3-hydroxybutyryl-CoA dehydrogenase: AFA91_00710, AFA91_05920, AFA91_09865, AFA91_09870, AFA91_09905, AFA91_20230.
(9) 3-Oxoadipyl-CoA => Succinyl-CoA. Reaction R00829. No gene is listed for this step.

[Further reactions]
3-(2,3-Dihydroxyphenyl)propanoate => 2-Hydroxy-6-oxonona-2,4-diene-1,9-dioate. 3-(2,3-Dihydroxyphenyl)propanoate + Oxygen <=> 2-Hydroxy-6-oxonona-2,4-diene-1,9-dioate (R04376, EC 1.13.11.16). Catalysed by 2,3-dihydroxyphenylpropionate 1,2-dioxygenase: mhpB.
2-Hydroxy-6-oxonona-2,4-diene-1,9-dioate => Succinate + 2-Hydroxy-2,4-pentadienoate. 2-Hydroxy-2,4-pentadienoate + Succinate <=> 2-Hydroxy-6-oxonona-2,4-diene-1,9-dioate + H2O (R02603, EC 3.7.1.14). Catalysed by 2-hydroxy-6-oxonona-2,4-dienedioate hydrolase: AFA91_16180.
3-(3-Hydroxyphenyl)propanoic acid => 3-(2,3-Dihydroxyphenyl)propanoate. 3-(3-Hydroxyphenyl)propanoic acid + Oxygen + NADH + H+ <=> 3-(2,3-Dihydroxyphenyl)propanoate + H2O + NAD+ (R06786, EC 1.14.13.127). Catalysed by 3-(3-hydroxy-phenyl)propionate hydroxylase: AFA91_16185.
Phenylpropanoate => cis-3-(Carboxy-ethyl)-3,5-cyclo-hexadiene-1,2-diol. Phenylpropanoate + Oxygen + NADH + H+ <=> cis-3-(Carboxy-ethyl)-3,5-cyclo-hexadiene-1,2-diol + NAD+ (R06782, EC 1.14.12.19). Catalysed by 3-phenylpropionate/trans-cinnamate dioxygenase ferredoxin reductase component: AFA91_19865, AFA91_21905, AFA91_26610, AFA91_31600; 3-phenylpropionate/trans-cinnamate dioxygenase ferredoxin component: AFA91_31590.
Phenylpyruvate <=> L-Phenylalanine. L-Phenylalanine + 2-Oxoglutarate <=> Phenylpyruvate + L-Glutamate (R00694, EC 2.6.1.9). Catalysed by histidinol-phosphate aminotransferase: AFA91_02545, AFA91_04085, AFA91_23845, AFA91_31440.
D-Phenylalanine => Phenylpyruvate. D-Phenylalanine + H2O + Quinone <=> Phenylpyruvate + Ammonia + Hydroquinone (R01374, EC 1.4.5.1). Catalysed by D-amino-acid dehydrogenase: AFA91_03720.
Phenylacetaldehyde <=> Phenylacetic acid. Phenylacetaldehyde + NAD+ + H2O <=> Phenylacetic acid + NADH + H+ (R02536, EC 1.2.1.39). Catalysed by phenylacetaldehyde dehydrogenase: AFA91_01160, AFA91_12440, AFA91_19490.
2-Phenylacetamide => Phenylacetic acid. 2-Phenylacetamide + H2O <=> Phenylacetic acid + Ammonia (R02540, EC 3.5.1.4). Catalysed by amidase: AFA91_05435, AFA91_09415, AFA91_17990, AFA91_22280, AFA91_26935.
L-Phenylalanine => 2-Phenylacetamide. L-Phenylalanine + Oxygen <=> 2-Phenylacetamide + CO2 (R00698, EC 1.11.1.21). Catalysed by catalase-peroxidase: AFA91_04270, AFA91_21310, AFA91_22490.
Phenethylamine <=> Phenylacetaldehyde. Phenethylamine + Oxygen + H2O <=> Phenylacetaldehyde + Ammonia + Hydrogen peroxide (R02613, EC 1.4.3.21, 1.4.3.4). Catalysed by monoamine oxidase: AFA91_28880; primary-amine oxidase: AFA91_12450, AFA91_20820, tynA (AFA91_26910).

[Modules complete in this genome]
Trans-cinnamate degradation, trans-cinnamate => acetyl-CoA (M00545)
